Organism: Solidesulfovibrio aerotolerans. Proteins placed by automatic annotation (unreviewed entries).

Sub-pathway: cob(II)yrinate a,c-diamide from sirohydrochlorin (anaerobic route)
Step 6 of 10: cobalt-precorrin-5B (C(1))-methyltransferase (EC 2.1.1.195). Genes: cbiD (GTA51_00600, A0A7C9MYL1)
  Co-precorrin-5B + S-adenosyl-L-methionine = Co-precorrin-6A + S-adenosyl-L-homocysteine [RHEA:26285]
Step 10 of 10: cobyrinate a,c-diamide synthase (glutamine-hydrolyzing) (EC 6.3.5.11). Genes: cbiA (GTA51_00605, A0A7C9J6G1), cbiA (GTA51_17910, A0A7C9MLC0)
  cob(II)yrinate + 2 L-glutamine + 2 ATP + 2 H2O = cob(II)yrinate a,c diamide + 2 L-glutamate + 2 ADP + 2 phosphate + 2 H(+) [RHEA:26289]

Sub-pathway: adenosylcobalamin from cob(II)yrinate a,c-diamide
Step 5 of 7: adenosylcobinamide-phosphate guanylyltransferase (EC 2.7.7.62); adenosylcobinamide kinase (EC 2.7.1.156). Genes: GTA51_10725 (A0A7C9J9L7)
  adenosylcob(III)inamide phosphate + GTP + H(+) = adenosylcob(III)inamide-GDP + diphosphate [RHEA:22712]
  adenosylcob(III)inamide + GTP = adenosylcob(III)inamide phosphate + GDP + H(+) [RHEA:15765]
  adenosylcob(III)inamide + ATP = adenosylcob(III)inamide phosphate + ADP + H(+) [RHEA:15769]
Step 7 of 7: adenosylcobinamide-GDP ribazoletransferase (EC 2.7.8.26). Genes: cobS (GTA51_12550, A0A7C9IPC5)
  alpha-ribazole 5'-phosphate + adenosylcob(III)inamide-GDP = adenosylcob(III)alamin 5'-phosphate + GMP + H(+) [RHEA:23560]
  alpha-ribazole + adenosylcob(III)inamide-GDP = adenosylcob(III)alamin + GMP + H(+) [RHEA:16049]

Not placed at a step:
Member: threonine-phosphate decarboxylase (EC 4.1.1.81). Genes: cobQ (GTA51_15600, A0A7C9IMV8)
  O-phospho-L-threonine + H(+) = (R)-1-aminopropan-2-yl phosphate + CO2 [RHEA:11492]
Other members. Genes: cobM (GTA51_00620, A0A7C9IIX0), cobI (GTA51_16650, A0A7C9INH0), cbiE (GTA51_00615, A0A7C9ISN9), GTA51_12600 (A0A7C9MK28), cobD (GTA51_18670, A0A7C9MN70), cobJ (GTA51_11525, A0A7C9N135)

Pathway: adenosylcobalamin biosynthesis (cofactor biosynthesis) in Solidesulfovibrio aerotolerans.
